Organism: Nonomuraea solani. Proteins placed by automatic annotation (unreviewed entries).

Sub-pathway: UDP from UMP (UMPK route)
Step 1 of 1: UMP kinase (EC 2.7.4.22). Genes: pyrH (SAMN05444920_10368, A0A1H6B0C7), pyrH (SAMN05444920_119168, A0A1H6ETR2)
  UMP + ATP = UDP + ADP [RHEA:24400]

Sub-pathway: CTP from UDP
Step 2 of 2: CTP synthase (glutamine hydrolyzing) (EC 6.3.4.2). Genes: SAMN05444920_10232 (A0A1H5XVF7), SAMN05444920_120134 (A0A1H6EU86)
  UTP + L-glutamine + ATP + H2O = CTP + L-glutamate + ADP + phosphate + 2 H(+) [RHEA:26426]
Step 2 of 2: CTP synthase (glutamine hydrolyzing) (EC 6.3.4.2). Genes: pyrG (SAMN05444920_103531, A0A1H6BNW4)
  UTP + L-glutamine + ATP + H2O = CTP + L-glutamate + ADP + phosphate + 2 H(+) [RHEA:26426]
  L-glutamine + H2O = L-glutamate + NH4(+) [RHEA:15889]
  UTP + NH4(+) + ATP = CTP + ADP + phosphate + 2 H(+) [RHEA:16597]
Step 2 of 2: CTP synthase (glutamine hydrolyzing) (EC 6.3.4.2). Genes: pyrG (SAMN05444920_105115, A0A1H6DCK1)
  UTP + L-glutamine + ATP + H2O = CTP + L-glutamate + ADP + phosphate + 2 H(+) [RHEA:26426]
  UTP + NH4(+) + ATP = CTP + ADP + phosphate + 2 H(+) [RHEA:16597]
  L-glutamine + H2O = L-glutamate + NH4(+) [RHEA:15889]

Pathway: CTP biosynthesis via de novo pathway (pyrimidine metabolism) in Nonomuraea solani.
